5-phospho-alpha-D-ribose 1-diphosphate biosynthesis in Ditibartonella choladocola

Class: Metabolic intermediate biosynthesis. Proteins placed by automatic annotation (unreviewed entries).

Sub-pathway: 5-phospho-alpha-D-ribose 1-diphosphate from D-ribose 5-phosphate (route I)
Step 1 of 1: ribose-phosphate diphosphokinase (EC 2.7.6.1). Genes: prs (BBC0122_016440, A0A1U9MIR2)
  D-ribose 5-phosphate + ATP = 5-phospho-alpha-D-ribose 1-diphosphate + AMP + H(+) [RHEA:15609]

Sub-pathway: 5-phospho-alpha-D-ribose 1-diphosphate from D-ribose 5-phosphate (route II)
Step 3 of 3: ribose 1,5-bisphosphate phosphokinase (EC 2.7.4.23). Genes: BBC0122_005590 (A0A1U9MG54)
  alpha-D-ribose 1,5-bisphosphate + ATP = 5-phospho-alpha-D-ribose 1-diphosphate + ADP [RHEA:20109]
